Ubiquinone biosynthesis in Metschnikowia bicuspidata

Class: Cofactor biosynthesis. Proteins placed by automatic annotation (unreviewed entries).

Member: 2-methoxy-6-polyprenyl-1,4-benzoquinol methylase (EC 2.1.1.201). Genes: COQ5 (METBISCDRAFT_16961, A0A4P9ZE14)
  a 2-methoxy-6-(all-trans-polyprenyl)benzene-1,4-diol + S-adenosyl-L-methionine = a 5-methoxy-2-methyl-3-(all-trans-polyprenyl)benzene-1,4-diol + S-adenosyl-L-homocysteine + H(+) [RHEA:28286]
Member: 4-hydroxybenzoate polyprenyltransferase (EC 2.5.1.39). Genes: COQ2 (METBISCDRAFT_30545, A0A4P9ZG15)
  an all-trans-polyprenyl diphosphate + 4-hydroxybenzoate = a 4-hydroxy-3-(all-trans-polyprenyl)benzoate + diphosphate [RHEA:44504]
Member: 3-demethoxyubiquinol 3-hydroxylase (EC 1.14.99.60). Genes: COQ7 (METBISCDRAFT_23762, A0A4V1J2W1)
  a 5-methoxy-2-methyl-3-(all-trans-polyprenyl)benzene-1,4-diol + AH2 + O2 = a 3-demethylubiquinol + A + H2O [RHEA:50908]
Member: 4-hydroxy-3-methoxy-5-polyprenylbenzoate decarboxylase (EC 4.1.1.130). Genes: COQ4 (METBISCDRAFT_16513, A0A4P9ZBZ8)
  a 4-hydroxy-3-methoxy-5-(all-trans-polyprenyl)benzoate + H(+) = a 2-methoxy-6-(all-trans-polyprenyl)phenol + CO2 [RHEA:81179]
Member: 2-methoxy-6-polyprenylphenol 4-hydroxylase (EC 1.14.15.46); 4-hydroxy-3-polyprenylbenzoate 5-hydroxylase (EC 1.14.15.45). Genes: COQ6 (METBISCDRAFT_14970, A0A4P9ZDH5)
  a 2-methoxy-6-(all-trans-polyprenyl)phenol + 2 reduced [2Fe-2S]-[ferredoxin] + O2 + 2 H(+) = a 2-methoxy-6-(all-trans-polyprenyl)benzene-1,4-diol + 2 oxidized [2Fe-2S]-[ferredoxin] + H2O [RHEA:81183]
  a 4-hydroxy-3-(all-trans-polyprenyl)benzoate + 2 reduced [2Fe-2S]-[ferredoxin] + O2 + 2 H(+) = a 3,4-dihydroxy-5-(all-trans-polyprenyl)benzoate + 2 oxidized [2Fe-2S]-[ferredoxin] + H2O [RHEA:81195]
Other members. Genes: METBISCDRAFT_31634 (A0A4P9Z9T1)
